Mismatch repair - Flavobacterium azooxidireducens
KEGG pathway faz03430
Organism: Flavobacterium azooxidireducens (Prokaryotes > Bacteria > Bacteroidota > Flavobacterium)
Genes are placed on KEGG's reference pathway by orthology. The organism may not use every step.
Class: Genetic Information Processing > Replication and repair

Genes
- mutS (M0M57_04240): DNA mismatch repair protein MutS [K03555]
- M0M57_13180: DNA mismatch repair protein MutS [K07456]
- mutL (M0M57_10955): DNA mismatch repair endonuclease MutL [K03572]
- M0M57_12680: UvrD-helicase domain-containing protein [K03657; EC 5.6.2.4]
- recJ (M0M57_07755): single-stranded-DNA-specific exonuclease RecJ [K07462; EC 3.1.-.-]
- ssb (M0M57_05055): single-stranded DNA-binding protein [K03111]
- ssb (M0M57_06110): single-stranded DNA-binding protein [K03111]
- ssb (M0M57_06115): single-stranded DNA-binding protein [K03111]
- dnaE (M0M57_08670): DNA polymerase III subunit alpha [K02337; EC 2.7.7.7]
- dnaN (M0M57_12895): DNA polymerase III subunit beta [K02338; EC 2.7.7.7]
- dnaX (M0M57_00345): DNA polymerase III subunit gamma/tau [K02343; EC 2.7.7.7]
- holA (M0M57_15940): DNA polymerase III subunit delta [K02340; EC 2.7.7.7]
- M0M57_06445: DNA polymerase III subunit delta' [K02341; EC 2.7.7.7]
- M0M57_00630: exonuclease domain-containing protein [K02342; EC 2.7.7.7]
- M0M57_01690: 3'-5' exonuclease [K02342; EC 2.7.7.7]
- ligA (M0M57_12725): NAD-dependent DNA ligase LigA [K01972; EC 6.5.1.2]
